MapMan bin: Cell cycle organisation > DNA replication > maturation > flap structure-specific endonuclease (FEN1)
Species: Carica papaya
Database: MapMan bin assignment (PLAZA 5.0)
Identifier: 13.2.4.2
Parent bin: Cell cycle organisation > DNA replication > maturation

Genes assigned to this bin (1):
- Cpa.g.sc48.229
